Pathway: Sulfur relay system - Photorhabdus luminescens
KEGG pathway plui04122
Organism: Photorhabdus luminescens (Prokaryotes > Bacteria > Enterobacteria > Photorhabdus)
The steps and any description are KEGG's general ones. This genome's genes are matched to them by orthology.
Class: Genetic Information Processing > Folding, sorting and degradation

[Interactions and regulation (reference wiring, genes placed by orthology)]
  CE143_04915 [iscS] group (CE143_04915 [iscS], CE143_15905 [iscS], CE143_16915 [iscS], CE143_23665 [iscS]) activates CE143_07825 [TST].
  CE143_04915 [iscS] group activates CE143_20915 [tusA].
  CE143_20915 [tusA] activates CE143_02000 [tusD].
  CE143_02000 [tusD] activates CE143_02005 [tusC] and CE143_09035 [tusE].
  CE143_09035 [tusE] activates mnmA by binding.
  CE143_07750 [moaD] binds moeB.
  CE143_07750 [moaD] activates moaE.
  CE143_04915 [iscS] group activates moeB.
  CE143_02010 [tusB] activates CE143_02005 [tusC].
  CE143_04915 [iscS] group activates CE143_19385 [thiI].
  CE143_19385 [thiI] binds CE143_02285 [thiF].
  CE143_02280 [thiS] activates CE143_02285 [thiF].

[Genes]
  CE143_04915: IscS subfamily cysteine desulfurase [K04487; EC 2.8.1.7]
  CE143_15905: nitrogen fixation protein NifS [K04487; EC 2.8.1.7]
  CE143_16915: IscS subfamily cysteine desulfurase [K04487; EC 2.8.1.7]
  CE143_23665: aminotransferase class V-fold PLP-dependent enzyme [K04487; EC 2.8.1.7]
  CE143_07825: 3-mercaptopyruvate sulfurtransferase [K01011; EC 2.8.1.1, 2.8.1.2]
  CE143_20915: sulfurtransferase TusA [K04085; EC 2.8.1.-]
  CE143_02010: tRNA 2-thiouridine(34) synthase TusB [K07237]
  CE143_02005: sulfurtransferase complex subunit TusC [K07236]
  CE143_02000: sulfurtransferase complex subunit TusD [K07235; EC 2.8.1.-]
  CE143_09035: sulfurtransferase TusE [K11179; EC 2.8.1.-]
  mnmA (CE143_14290): tRNA 2-thiouridine(34) synthase MnmA [K00566; EC 2.8.1.13]
  moaE (CE143_07755): molybdenum cofactor biosynthesis protein MoaE [K03635; EC 2.8.1.12]
  CE143_07740: GTP 3',8-cyclase MoaA [K03639; EC 4.1.99.22]
  CE143_07750: molybdopterin synthase sulfur carrier subunit [K03636]
  moeB (CE143_07925): molybdopterin-synthase adenylyltransferase MoeB [K21029; EC 2.7.7.80]
  moaC (CE143_07745): cyclic pyranopterin monophosphate synthase MoaC [K03637; EC 4.6.1.17]
  CE143_03310: molybdopterin adenylyltransferase [K03831; EC 2.7.7.75]
  CE143_19385: tRNA 4-thiouridine(8) synthase ThiI [K03151; EC 2.8.1.4]
  CE143_02280: sulfur carrier protein ThiS [K03154]
  CE143_02285: molybdopterin-synthase adenylyltransferase MoeB [K03148; EC 2.7.7.73]
